Alginate biosynthesis in Solidesulfovibrio carbinoliphilus subsp. oakridgensis

Class: Glycan biosynthesis. Proteins placed by automatic annotation (unreviewed entries).

Other members. Genes: DFW101_3145 (G7Q8Q8), DFW101_2915 (G7QBQ4), DFW101_0554 (G7QDR5)
